A KEGG organism pathway
Organism: Yersinia entomophaga (Prokaryotes > Bacteria > Enterobacteria > Yersinia)
Projected from a reference pathway through KEGG orthologs, so not all of it need apply to this organism.

Reactions
* Propenoyl-CoA <=> 3-Hydroxypropionyl-CoA. 3-Hydroxypropionyl-CoA <=> Propenoyl-CoA + H2O (R03045, EC 4.2.1.17). Catalysed by 3-hydroxyacyl-CoA dehydrogenase / enoyl-CoA hydratase / 3-hydroxybutyryl-CoA epimerase: fadJ (PL78_16375); 3-hydroxyacyl-CoA dehydrogenase / enoyl-CoA hydratase / 3-hydroxybutyryl-CoA epimerase / enoyl-CoA isomerase: fadB (PL78_07005).
* beta-Alanine => Pantothenate. ATP + (R)-Pantoate + beta-Alanine <=> AMP + Diphosphate + Pantothenate (R02473, EC 6.3.2.1). Catalysed by pantoate--beta-alanine ligase: panC (PL78_14205).
* L-Aspartate => beta-Alanine. L-Aspartate <=> beta-Alanine + CO2 (R00489, EC 4.1.1.11). Catalysed by aspartate 1-decarboxylase: PL78_14200.

This pathway is beta-Alanine metabolism - Yersinia entomophaga.
KEGG pathway yeg00410
Class: Metabolism > Metabolism of other amino acids
